Organism: Glaciecola punicea ACAM 611. Proteins placed by automatic annotation (unreviewed entries).

Sub-pathway: heme O from protoheme
Step 1 of 1: heme o synthase (EC 2.5.1.141). Genes: cyoE (GPUN_1251, H5TAP8)
  heme b + (2E,6E)-farnesyl diphosphate + H2O = Fe(II)-heme o + diphosphate [RHEA:28070]

Pathway: heme O biosynthesis (porphyrin-containing compound metabolism) in Glaciecola punicea ACAM 611.
